# Benzoate degradation - Streptomyces changanensis
KEGG pathway schg00362
Organism: Streptomyces changanensis (Prokaryotes > Bacteria > Actinomycetota > Streptomyces)
Genes are placed on KEGG's reference pathway by orthology. The organism may not use every step.
Class: Metabolism > Xenobiotics biodegradation and metabolism

## Reactions
* 2-Oxo-2,3-dihydrofuran-5-acetate => 3-Oxoadipate. 2-Oxo-2,3-dihydrofuran-5-acetate + H2O <=> 3-Oxoadipate (R02991, EC 3.1.1.24). Catalysed by 3-oxoadipate enol-lactonase / 4-carboxymuconolactone decarboxylase: pcaC (NRO40_24575).
* Cyclohexane-1-carboxylate => trans-4-Hydroxycyclohexanecarboxylate. Cyclohexane-1-carboxylate + 2 Reduced ferredoxin + Oxygen + 2 H+ <=> trans-4-Hydroxycyclohexanecarboxylate + 2 Oxidized ferredoxin + H2O (R13327, EC 1.14.15.40). Catalysed by 3-phenylpropionate/trans-cinnamate dioxygenase ferredoxin reductase component: NRO40_07165, NRO40_08900.
* 3-Oxoadipyl-CoA => Succinyl-CoA + Acetyl-CoA. Succinyl-CoA + Acetyl-CoA <=> CoA + 3-Oxoadipyl-CoA (R00829, EC 2.3.1.16). Catalysed by acetyl-CoA acyltransferase: NRO40_23525.
* 2-Carboxy-2,5-dihydro-5-oxofuran-2-acetate <=> 2-Oxo-2,3-dihydrofuran-5-acetate. 2-Carboxy-2,5-dihydro-5-oxofuran-2-acetate <=> 2-Oxo-2,3-dihydrofuran-5-acetate + CO2 (R03470, EC 4.1.1.44). Catalysed by 3-oxoadipate enol-lactonase / 4-carboxymuconolactone decarboxylase: pcaC.
* 3-Hydroxypimeloyl-CoA => 3-Oxopimeloyl-CoA. 3-Hydroxypimeloyl-CoA + NAD+ <=> 3-Oxopimeloyl-CoA + NADH + H+ (R05305, EC 1.1.1.35). Catalysed by 3-hydroxyacyl-CoA dehydrogenase / enoyl-CoA hydratase / 3-hydroxybutyryl-CoA epimerase: NRO40_25250.
* 3-Oxopimeloyl-CoA => Glutaryl-CoA. 3-Oxopimeloyl-CoA + CoA <=> Glutaryl-CoA + Acetyl-CoA (R05586, EC 2.3.1.16). Catalysed by acetyl-CoA acyltransferase: NRO40_23525.
* Glutaryl-CoA => Crotonoyl-CoA. Glutaryl-CoA + Electron-transferring flavoprotein <=> Crotonoyl-CoA + Reduced electron-transferring flavoprotein + CO2 (R02488, EC 1.3.8.6). Catalysed by glutaryl-CoA dehydrogenase: NRO40_05505.
* Crotonoyl-CoA => (S)-3-Hydroxybutanoyl-CoA. (S)-3-Hydroxybutanoyl-CoA <=> Crotonoyl-CoA + H2O (R03026, EC 4.2.1.17). Catalysed by enoyl-CoA hydratase: NRO40_21060; 3-hydroxyacyl-CoA dehydrogenase / enoyl-CoA hydratase / 3-hydroxybutyryl-CoA epimerase: NRO40_25250.
* (S)-3-Hydroxybutanoyl-CoA => Acetoacetyl-CoA. (S)-3-Hydroxybutanoyl-CoA + NADP+ <=> Acetoacetyl-CoA + NADPH + H+ (R01976, EC 1.1.1.157). Catalysed by 3-hydroxybutyryl-CoA dehydrogenase: NRO40_04750, NRO40_14620, NRO40_20730, NRO40_24765.
* Acetoacetyl-CoA => Acetyl-CoA. 2 Acetyl-CoA <=> CoA + Acetoacetyl-CoA (R00238, EC 2.3.1.16, 2.3.1.9). Catalysed by acetyl-CoA C-acetyltransferase: NRO40_11795, NRO40_20800, NRO40_25245; acetyl-CoA acyltransferase: NRO40_23525.

## Compounds on the reference map, across all species
Pyruvate; Acetyl-CoA; Oxaloacetate; Acetaldehyde; Catechol; Succinyl-CoA; Phenol; 4-Hydroxybenzoate; Benzoate; 2,3-Dihydroxybenzoate; 3,4-Dihydroxybenzoate; Acetoacetyl-CoA; Benzoyl-CoA; Glutaryl-CoA; Hydroquinone; 3-Hydroxybenzoate; 2-Hydroxy-2,4-pentadienoate; 2,5-Dihydroxybenzoate; 2-Hydroxymuconate semialdehyde; 3-Oxoadipate; Crotonoyl-CoA; Pimeloyl-CoA; (S)-3-Hydroxybutanoyl-CoA; 3-Carboxy-cis,cis-muconate; 2-Carboxy-2,5-dihydro-5-oxofuran-2-acetate; Benzene; Resorcinol; 2-Maleylacetate; 3-Oxoadipyl-CoA; Glutaconyl-1-CoA; cis,cis-Muconate; 2-Hydroxymuconate; 4-Methoxybenzoate; Benzene-1,2,4-triol; 4-Hydroxybenzoyl-CoA; gamma-Oxalocrotonate; 2-Oxo-2,3-dihydrofuran-5-acetate; 4-Hydroxy-2-oxopentanoate; 2-Pyrone-4,6-dicarboxylate; 3-Hydroxy-cis,cis-muconate; 4-Oxocyclohexanecarboxylate; cis-1,2-Dihydrobenzene-1,2-diol; 4-Carboxy-4-hydroxy-2-oxoadipate; (1E,3E)-4-Hydroxybuta-1,3-diene-1,2,4-tricarboxylate; trans-4-Hydroxycyclohexanecarboxylate; (1E)-4-Oxobut-1-ene-1,2,4-tricarboxylate; 3-Carboxy-2-hydroxymuconate semialdehyde; 4-Carboxy-2-hydroxymuconate semialdehyde; 3-Carboxy-2,5-dihydro-5-oxofuran-2-acetate; 2-Hydroxy-2-hydropyrone-4,6-dicarboxylate; Parapyruvate; 4-Methylene-2-oxoglutarate; (1R,6S)-1,6-Dihydroxycyclohexa-2,4-diene-1-carboxylate; Cyclohexa-1,5-diene-1-carbonyl-CoA; 2-Aminobenzenesulfonate; 3-Sulfocatechol; 3-Hydroxypimeloyl-CoA; 3-Oxopimeloyl-CoA; 6-Carboxyhex-2-enoyl-CoA; 6-Hydroxycyclohex-1-ene-1-carbonyl-CoA; Cyclohexa-2,5-diene-1-carbonyl-CoA; Cyclohexa-1,4-diene-1-carbonyl-CoA; Cyclohex-1-ene-1-carbonyl-CoA; 2-Hydroxycyclohexane-1-carbonyl-CoA; 2-Oxocyclohexane-1-carbonyl-CoA; 6-Oxocyclohex-1-ene-1-carbonyl-CoA; Cyclohexane-1-carboxylate; Cyclohexane-1-carbonyl-CoA; 5-Carboxy-2-pentenoyl-CoA; (S)-5-Oxo-2,5-dihydrofuran-2-acetate; 3,4-Didehydroadipyl-CoA; 3,4-Didehydroadipyl-CoA semialdehyde; 2,3-Epoxy-2,3-dihydrobenzoyl-CoA; 2,6-Dihydroxybenzoate; cis-4-Hydroxycyclohexane-1-carboxylate; 4-Oxocyclohex-2-ene-1-carboxylate; 4-Oxocyclohex-2,5-dienecarboxylate

## Related pathways
* Glycolysis / Gluconeogenesis; Citrate cycle (TCA cycle); Tyrosine metabolism; Phenylalanine metabolism; Chlorocyclohexane and chlorobenzene degradation; Aminobenzoate degradation; Folate biosynthesis
